9597 (GEMsforTrophicLevels): Transport reactions (part 8 of 19)
Organism: Pan paniscus
4179 reactions and 603 genes.

1266. HMR_5688
   Na+ [extracellular] + phenylalanine [extracellular] + valine [cytosol] -> Na+ [cytosol] + phenylalanine [cytosol] + valine [extracellular]
   Genes: SLC7A6
   Evidence: PMID 14770309, 14770310

1267. HMR_5773
   Na+ [extracellular] + phenylalanine [cytosol] + valine [extracellular] -> Na+ [cytosol] + phenylalanine [extracellular] + valine [cytosol]
   Genes: SLC7A6
   Evidence: PMID 14770309, 14770310

1268. HMR_5689
   Na+ [extracellular] + phenylalanine [extracellular] + threonine [cytosol] -> Na+ [cytosol] + phenylalanine [cytosol] + threonine [extracellular]
   Genes: SLC7A6
   Evidence: PMID 14770309, 14770310

1269. HMR_5788
   Na+ [extracellular] + phenylalanine [cytosol] + threonine [extracellular] -> Na+ [cytosol] + phenylalanine [extracellular] + threonine [cytosol]
   Genes: SLC7A6
   Evidence: PMID 14770309, 14770310

1270. HMR_5857
   lysine [cytosol] + Na+ [extracellular] + phenylalanine [extracellular] -> lysine [extracellular] + Na+ [cytosol] + phenylalanine [cytosol]
   Genes: SLC7A6
   Evidence: PMID 14770309, 14770310

1271. HMR_5910
   lysine [extracellular] + serine [cytosol] -> lysine [cytosol] + serine [extracellular]
   Genes: SLC3A1 and SLC7A9 and SLC7A6
   Evidence: PMID 14770309, 14770310

1272. HMR_5842
   lysine [cytosol] + Na+ [extracellular] + serine [extracellular] -> lysine [extracellular] + Na+ [cytosol] + serine [cytosol]
   Genes: SLC3A1 or SLC7A7 or SLC7A6
   Evidence: PMID 14770309, 14770310

1273. HMR_5911
   lysine [extracellular] + methionine [cytosol] -> lysine [cytosol] + methionine [extracellular]
   Genes: SLC3A1 and SLC7A9 and SLC7A6
   Evidence: PMID 14770309, 14770310

1274. HMR_5847
   lysine [cytosol] + methionine [extracellular] + Na+ [extracellular] -> lysine [extracellular] + methionine [cytosol] + Na+ [cytosol]
   Genes: SLC7A6
   Evidence: PMID 14770309, 14770310

1275. HMR_5912
   lysine [extracellular] + tryptophan [cytosol] -> lysine [cytosol] + tryptophan [extracellular]
   Genes: SLC3A1 and SLC7A9 and SLC7A6
   Evidence: PMID 14770309, 14770310

1276. HMR_5852
   lysine [cytosol] + Na+ [extracellular] + tryptophan [extracellular] -> lysine [extracellular] + Na+ [cytosol] + tryptophan [cytosol]
   Genes: SLC7A6
   Evidence: PMID 14770309, 14770310

1277. HMR_5913
   lysine [extracellular] + phenylalanine [cytosol] -> lysine [cytosol] + phenylalanine [extracellular]
   Genes: SLC3A1 and SLC7A9 and SLC7A6
   Evidence: PMID 14770309, 14770310

1278. HMR_5862
   lysine [cytosol] + Na+ [extracellular] + tyrosine [extracellular] -> lysine [extracellular] + Na+ [cytosol] + tyrosine [cytosol]
   Genes: SLC7A6
   Evidence: PMID 14770309, 14770310

1279. HMR_5914
   lysine [extracellular] + tyrosine [cytosol] -> lysine [cytosol] + tyrosine [extracellular]
   Genes: SLC3A1 and SLC7A9 and SLC7A6
   Evidence: PMID 14770309, 14770310

1280. HMR_5877
   lysine [cytosol] + Na+ [extracellular] + proline [extracellular] -> lysine [extracellular] + Na+ [cytosol] + proline [cytosol]
   Genes: SLC7A6
   Evidence: PMID 14770309, 14770310

1281. HMR_5917
   lysine [extracellular] + proline [cytosol] -> lysine [cytosol] + proline [extracellular]
   Genes: SLC3A1 and SLC7A9 and SLC7A6
   Evidence: PMID 14770309, 14770310

1282. HMR_5887
   lysine [cytosol] + Na+ [extracellular] + valine [extracellular] -> lysine [extracellular] + Na+ [cytosol] + valine [cytosol]
   Genes: SLC7A6
   Evidence: PMID 14770309, 14770310

1283. HMR_5919
   lysine [extracellular] + valine [cytosol] -> lysine [cytosol] + valine [extracellular]
   Genes: SLC3A1 and SLC7A9 and SLC7A6
   Evidence: PMID 14770309, 14770310

1284. HMR_5892
   lysine [cytosol] + Na+ [extracellular] + threonine [extracellular] -> lysine [extracellular] + Na+ [cytosol] + threonine [cytosol]
   Genes: SLC7A6
   Evidence: PMID 14770309, 14770310

1285. HMR_5920
   lysine [extracellular] + threonine [cytosol] -> lysine [cytosol] + threonine [extracellular]
   Genes: SLC3A1 and SLC7A9 and SLC7A6
   Evidence: PMID 14770309, 14770310

1286. HMR_6302
   lysine [cytosol] + ornithine [mitochondria] + H+ [inner mitochondria] -> H+ [mitochondria] + lysine [mitochondria] + ornithine [cytosol]
   Genes: SLC25A15
   Evidence: PMID 14598172

1287. HMR_6301
   lysine [mitochondria] + ornithine [cytosol] + H+ [inner mitochondria] -> H+ [mitochondria] + lysine [cytosol] + ornithine [mitochondria]
   Genes: SLC25A15
   Evidence: PMID 14598172

1288. HMR_8016
   lysine [cytosol] -> lysine [peroxisome]

1289. HMR_8918
   lysine [cytosol] <-> lysine [nucleus]

1290. HMR_6318
   citrulline [cytosol] + H+ [cytosol] + ornithine [mitochondria] -> citrulline [mitochondria] + H+ [mitochondria] + ornithine [cytosol]
   Genes: SLC25A15
   Evidence: PMID 14598172

1291. HMR_6317
   citrulline [mitochondria] + ornithine [cytosol] + H+ [inner mitochondria] -> citrulline [cytosol] + H+ [mitochondria] + ornithine [mitochondria]
   Genes: SLC25A15
   Evidence: PMID 14598172

1292. HMR_7759
   citrulline [cytosol] <-> citrulline [Golgi apparatus]
   Genes: SFXN3

1293. Citrulline Mitochondrial Transport via Proton Antiport, EC 3.2.1.14
   citrulline [mitochondria] <-> citrulline [cytosol]
   Genes: SLC25A15
   Evidence: PMID 14598172

1294. HMR_6327
   citrulline [mitochondria] + H+ [inner mitochondria] -> citrulline [cytosol] + H+ [mitochondria]
   Genes: SLC25A15
   Evidence: PMID 14598172, 8132483

1295. HMR_5864
   Na+ [extracellular] + ornithine [cytosol] + tyrosine [extracellular] -> Na+ [cytosol] + ornithine [extracellular] + tyrosine [cytosol]
   Genes: SLC7A6
   Evidence: PMID 14770309, 14770310

1296. HMR_5944
   ornithine [extracellular] + tryptophan [cytosol] -> ornithine [cytosol] + tryptophan [extracellular]
   Genes: SLC3A1 and SLC7A9 and SLC7A6
   Evidence: PMID 14770309, 14770310

1297. HMR_5879
   Na+ [extracellular] + ornithine [cytosol] + proline [extracellular] -> Na+ [cytosol] + ornithine [extracellular] + proline [cytosol]
   Genes: SLC7A6
   Evidence: PMID 14770309, 14770310

1298. HMR_5945
   ornithine [extracellular] + phenylalanine [cytosol] -> ornithine [cytosol] + phenylalanine [extracellular]
   Genes: SLC3A1 and SLC7A9 and SLC7A6
   Evidence: PMID 14770309, 14770310

1299. HMR_5889
   Na+ [extracellular] + ornithine [cytosol] + valine [extracellular] -> Na+ [cytosol] + ornithine [extracellular] + valine [cytosol]
   Genes: SLC7A6
   Evidence: PMID 14770309, 14770310

1300. HMR_5946
   ornithine [extracellular] + tyrosine [cytosol] -> ornithine [cytosol] + tyrosine [extracellular]
   Genes: SLC3A1 and SLC7A9 and SLC7A6
   Evidence: PMID 14770309, 14770310

1301. HMR_5894
   Na+ [extracellular] + ornithine [cytosol] + threonine [extracellular] -> Na+ [cytosol] + ornithine [extracellular] + threonine [cytosol]
   Genes: SLC7A6
   Evidence: PMID 14770309, 14770310

1302. HMR_5949
   ornithine [extracellular] + proline [cytosol] -> ornithine [cytosol] + proline [extracellular]
   Genes: SLC3A1 and SLC7A9 and SLC7A6
   Evidence: PMID 14770309, 14770310

1303. HMR_5527
   proline [cytosol] + tryptophan [extracellular] <-> proline [extracellular] + tryptophan [cytosol]
   Genes: SLC7A5 or ABCA1
   Evidence: PMID 14770309, 14770310

1304. HMR_5544
   proline [cytosol] + tyrosine [extracellular] <-> proline [extracellular] + tyrosine [cytosol]
   Genes: SLC7A5
   Evidence: PMID 14770309, 14770310

1305. HMR_5564
   proline [cytosol] + valine [extracellular] <-> proline [extracellular] + valine [cytosol]
   Genes: SLC7A5
   Evidence: PMID 14770309, 14770310

1306. HMR_5565
   proline [cytosol] + threonine [extracellular] <-> proline [extracellular] + threonine [cytosol]
   Genes: SLC7A5
   Evidence: PMID 14770309, 14770310

1307. HMR_5740
   Na+ [extracellular] + proline [extracellular] + serine [cytosol] -> Na+ [cytosol] + proline [cytosol] + serine [extracellular]
   Genes: SLC7A6
   Evidence: PMID 14770309, 14770310

1308. HMR_5641
   Na+ [extracellular] + proline [cytosol] + serine [extracellular] -> Na+ [cytosol] + proline [extracellular] + serine [cytosol]
   Genes: SLC7A5 or SLC7A6
   Evidence: PMID 14770309, 14770310

1309. HMR_5741
   methionine [cytosol] + Na+ [extracellular] + proline [extracellular] -> methionine [extracellular] + Na+ [cytosol] + proline [cytosol]
   Genes: SLC7A6
   Evidence: PMID 14770309, 14770310

1310. HMR_5656
   methionine [extracellular] + Na+ [extracellular] + proline [cytosol] -> methionine [cytosol] + Na+ [cytosol] + proline [extracellular]
   Genes: SLC7A5 or SLC7A6
   Evidence: PMID 14770309, 14770310

1311. HMR_5771
   methionine [cytosol] + Na+ [extracellular] + valine [extracellular] -> methionine [extracellular] + Na+ [cytosol] + valine [cytosol]
   Genes: SLC7A6
   Evidence: PMID 14770309, 14770310

1312. HMR_5658
   methionine [extracellular] + Na+ [extracellular] + valine [cytosol] -> methionine [cytosol] + Na+ [cytosol] + valine [extracellular]
   Genes: SLC7A5 or SLC7A6
   Evidence: PMID 14770309, 14770310

1313. HMR_5786
   methionine [cytosol] + Na+ [extracellular] + threonine [extracellular] -> methionine [extracellular] + Na+ [cytosol] + threonine [cytosol]
   Genes: SLC7A6
   Evidence: PMID 14770309, 14770310

1314. HMR_5659
   methionine [extracellular] + Na+ [extracellular] + threonine [cytosol] -> methionine [cytosol] + Na+ [cytosol] + threonine [extracellular]
   Genes: SLC7A5 or SLC7A6
   Evidence: PMID 14770309, 14770310

1315. HMR_5112
   methionine [cytosol] -> methionine [mitochondria]
   Evidence: PMID 911815, 12930836, 16288981

1316. HMR_5091
   threonine [extracellular] -> threonine [cytosol]
   Genes: (SLC3A2 and SLC7A8) or SLC7A3 or SLC43A1 or SLC7A2 or SLC7A5 or SLC43A2 or SLC7A10 or SLC36A1 or SLC7A7 or SLC7A1
   Evidence: PMID 12930836, 16288981, 911815, 10049700, 10574970, 11389679, 11557028, 11564694, 12824232, 14574404

1317. HMR_5509
   serine [cytosol] + threonine [extracellular] <-> serine [extracellular] + threonine [cytosol]
   Genes: SLC7A5
   Evidence: PMID 14770309, 14770310

1318. HMR_5079
   serine [extracellular] -> serine [cytosol]
   Genes: (SLC3A2 and SLC7A8) or SLC7A3 or SLC43A1 or SLC7A2 or SLC7A5 or SLC43A2 or SLC7A10 or SLC36A1 or SLC7A7 or SLC7A1
   Evidence: PMID 12930836, 16288981, 911815, 10049700, 10574970, 11389679, 11557028, 11564694, 12824232, 14574404

1319. HMR_5501
   serine [cytosol] + tryptophan [extracellular] <-> serine [extracellular] + tryptophan [cytosol]
   Genes: SLC7A5
   Evidence: PMID 14770309, 14770310

1320. HMR_5503
   serine [cytosol] + tyrosine [extracellular] <-> serine [extracellular] + tyrosine [cytosol]
   Genes: SLC7A5
   Evidence: PMID 14770309, 14770310

1321. HMR_5508
   serine [cytosol] + valine [extracellular] <-> serine [extracellular] + valine [cytosol]
   Genes: SLC7A5
   Evidence: PMID 14770309, 14770310

1322. HMR_5636
   Na+ [extracellular] + serine [extracellular] + tryptophan [cytosol] -> Na+ [cytosol] + serine [cytosol] + tryptophan [extracellular]
   Genes: SLC7A5 or SLC7A6
   Evidence: PMID 14770309, 14770310

1323. HMR_5665
   Na+ [extracellular] + serine [cytosol] + tryptophan [extracellular] -> Na+ [cytosol] + serine [extracellular] + tryptophan [cytosol]
   Genes: SLC7A5 or SLC7A6
   Evidence: PMID 14770309, 14770310

1324. HMR_5638
   Na+ [extracellular] + serine [extracellular] + tyrosine [cytosol] -> Na+ [cytosol] + serine [cytosol] + tyrosine [extracellular]
   Genes: SLC7A5 or SLC7A6
   Evidence: PMID 14770309, 14770310

1325. HMR_5695
   Na+ [extracellular] + serine [cytosol] + tyrosine [extracellular] -> Na+ [cytosol] + serine [extracellular] + tyrosine [cytosol]
   Genes: SLC7A6
   Evidence: PMID 14770309, 14770310

1326. HMR_5643
   Na+ [extracellular] + serine [extracellular] + valine [cytosol] -> Na+ [cytosol] + serine [cytosol] + valine [extracellular]
   Genes: SLC7A5 or SLC7A6
   Evidence: PMID 14770309, 14770310

1327. HMR_5770
   Na+ [extracellular] + serine [cytosol] + valine [extracellular] -> Na+ [cytosol] + serine [extracellular] + valine [cytosol]
   Genes: SLC7A6
   Evidence: PMID 14770309, 14770310

1328. HMR_5644
   Na+ [extracellular] + serine [extracellular] + threonine [cytosol] -> Na+ [cytosol] + serine [cytosol] + threonine [extracellular]
   Genes: SLC7A6 or SLC1A5 or SLC1A4
   Evidence: PMID 14770309, 14770310

1329. HMR_5785
   Na+ [extracellular] + serine [cytosol] + threonine [extracellular] -> Na+ [cytosol] + serine [extracellular] + threonine [cytosol]
   Genes: SLC7A6 or SLC1A5 or SLC1A4
   Evidence: PMID 14770309, 14770310

1330. HMR_6374
   H+ [extracellular] + serine [extracellular] -> H+ [cytosol] + serine [cytosol]
   Genes: SLC36A2 or SLC36A1 or SLC36A3 or SLC36A4
   Evidence: PMID 12748860

1331. HMR_8687
   cystine [extracellular] + serine [cytosol] -> cystine [cytosol] + serine [extracellular]
   Genes: SLC3A1 and SLC7A9 and SLC7A6

1332. HMR_6375
   Na+ [extracellular] + serine [extracellular] -> Na+ [cytosol] + serine [cytosol]
   Genes: SLC38A1 or SLC6A14 or SLC38A2 or SLC38A4 or SLC6A19 or SLC6A15
   Evidence: PMID 12845534, 10823827, 11452978, 15632147

1333. HMR_5114
   serine [cytosol] -> serine [mitochondria]
   Genes: SFXN3 or SFXN1
   Evidence: PMID 30442778

1334. HMR_4468
   serine [cytosol] <-> serine [peroxisome]

1335. HMR_6381
   H+ [cytosol] + Na+ [extracellular] + serine [extracellular] -> H+ [extracellular] + Na+ [cytosol] + serine [cytosol]
   Genes: SLC38A1 or SLC6A14 or SLC38A2 or SLC38A4 or SLC38A5
   Evidence: PMID 12845534

1336. HMR_8735
   H+ [cytosol] + 2 Na+ [extracellular] + serine [extracellular] -> H+ [extracellular] + 2 Na+ [cytosol] + serine [cytosol]
   Genes: SLC38A5

1337. HMR_9600
   chloride [extracellular] + 2 Na+ [extracellular] + serine [extracellular] -> chloride [cytosol] + 2 Na+ [cytosol] + serine [cytosol]
   Genes: SLC6A14 or SLC6A9

1338. Serine Transport by B0At3
   chloride [extracellular] + Na+ [extracellular] + serine [extracellular] -> chloride [cytosol] + Na+ [cytosol] + serine [cytosol]
   Genes: CLTRN and SLC6A18

1339. HMR_5530
   threonine [cytosol] + tryptophan [extracellular] <-> threonine [extracellular] + tryptophan [cytosol]
   Genes: SLC7A5 or ABCA1
   Evidence: PMID 14770309, 14770310

1340. HMR_5326
   Na+ [extracellular] + threonine [extracellular] -> Na+ [cytosol] + threonine [cytosol]
   Genes: SLC38A1 or SLC6A14 or SLC38A2 or SLC38A4 or SLC6A15
   Evidence: PMID 12845534, 10823827, 11452978, 15632147

1341. HMR_5547
   threonine [cytosol] + tyrosine [extracellular] <-> threonine [extracellular] + tyrosine [cytosol]
   Genes: SLC7A5 or SLC4A5
   Evidence: PMID 14770309, 14770310

1342. HMR_5572
   threonine [cytosol] + valine [extracellular] <-> threonine [extracellular] + valine [cytosol]
   Genes: SLC7A5
   Evidence: PMID 14770309, 14770310

1343. HMR_5787
   Na+ [extracellular] + threonine [extracellular] + tryptophan [cytosol] -> Na+ [cytosol] + threonine [cytosol] + tryptophan [extracellular]
   Genes: SLC7A6
   Evidence: PMID 14770309, 14770310

1344. HMR_5674
   Na+ [extracellular] + threonine [cytosol] + tryptophan [extracellular] -> Na+ [cytosol] + threonine [extracellular] + tryptophan [cytosol]
   Genes: SLC7A5 or SLC7A6
   Evidence: PMID 14770309, 14770310

1345. HMR_5789
   Na+ [extracellular] + threonine [extracellular] + tyrosine [cytosol] -> Na+ [cytosol] + threonine [cytosol] + tyrosine [extracellular]
   Genes: SLC7A6
   Evidence: PMID 14770309, 14770310

1346. HMR_5704
   Na+ [extracellular] + threonine [cytosol] + tyrosine [extracellular] -> Na+ [cytosol] + threonine [extracellular] + tyrosine [cytosol]
   Genes: SLC7A6
   Evidence: PMID 14770309, 14770310

1347. HMR_5792
   Na+ [extracellular] + proline [cytosol] + threonine [extracellular] -> Na+ [cytosol] + proline [extracellular] + threonine [cytosol]
   Genes: SLC7A6
   Evidence: PMID 14770309, 14770310

1348. HMR_5742
   Na+ [extracellular] + proline [extracellular] + tryptophan [cytosol] -> Na+ [cytosol] + proline [cytosol] + tryptophan [extracellular]
   Genes: SLC7A6
   Evidence: PMID 14770309, 14770310

1349. HMR_5671
   Na+ [extracellular] + proline [cytosol] + tryptophan [extracellular] -> Na+ [cytosol] + proline [extracellular] + tryptophan [cytosol]
   Genes: SLC7A5 or SLC7A6
   Evidence: PMID 14770309, 14770310

1350. HMR_5744
   Na+ [extracellular] + proline [extracellular] + tyrosine [cytosol] -> Na+ [cytosol] + proline [cytosol] + tyrosine [extracellular]
   Genes: SLC7A6
   Evidence: PMID 14770309, 14770310

1351. HMR_5701
   Na+ [extracellular] + proline [cytosol] + tyrosine [extracellular] -> Na+ [cytosol] + proline [extracellular] + tyrosine [cytosol]
   Genes: SLC7A6
   Evidence: PMID 14770309, 14770310

1352. HMR_5748
   Na+ [extracellular] + proline [extracellular] + valine [cytosol] -> Na+ [cytosol] + proline [cytosol] + valine [extracellular]
   Genes: SLC7A6
   Evidence: PMID 14770309, 14770310

1353. HMR_5777
   Na+ [extracellular] + proline [cytosol] + valine [extracellular] -> Na+ [cytosol] + proline [extracellular] + valine [cytosol]
   Genes: SLC7A6
   Evidence: PMID 14770309, 14770310

1354. HMR_5749
   Na+ [extracellular] + proline [extracellular] + threonine [cytosol] -> Na+ [cytosol] + proline [cytosol] + threonine [extracellular]
   Genes: SLC7A6
   Evidence: PMID 14770309, 14770310

1355. HMR_4963
   glutamate [mitochondria] + proline [cytosol] -> glutamate [cytosol] + proline [mitochondria]
   Evidence: PMID 11004451, 8898903

1356. HMR_4931
   cystine [extracellular] + glutamate [cytosol] -> cystine [cytosol] + glutamate [extracellular]
   Genes: SLC3A2 and SLC7A11
   Evidence: PMID 14770309, 14770310

1357. HMR_4932
   glutamate [extracellular] + H+ [extracellular] + K+ [cytosol] + 3 Na+ [extracellular] -> glutamate [cytosol] + H+ [cytosol] + K+ [extracellular] + 3 Na+ [cytosol]
   Genes: SLC1A1 or SLC1A2 or SLC1A3 or SLC1A7 or SLC1A6
   Evidence: PMID 14530974

1358. HMR_5332
   ATP [cytosol] + glutamate [cytosol] + H2O [cytosol] -> ADP [cytosol] + glutamate [extracellular] + H+ [cytosol] + Pi [cytosol]
   Genes: SLC17A6 or SLC17A8 or SLC17A7

1359. HMR_5330
   glutamate [extracellular] + Na+ [extracellular] -> glutamate [cytosol] + Na+ [cytosol]
   Genes: SLC1A1 or SLC1A2 or SLC25A20 or SLC1A3 or SLC1A7 or SLC6A19 or SLC1A6
   Evidence: PMID 10823827

1360. HMR_3825
   aspartate [mitochondria] + glutamate [cytosol] + H+ [inner mitochondria] -> aspartate [cytosol] + glutamate [mitochondria] + H+ [mitochondria]
   Genes: SLC25A12 or SLC25A13
   Evidence: PMID 14598172, 18406340

1361. HMR_9737
   aspartate [cytosol] -> aspartate [extracellular]

1362. HMR_5328
   aspartate [extracellular] + Na+ [extracellular] -> aspartate [cytosol] + Na+ [cytosol]
   Genes: SLC1A1 or SLC1A2 or SLC25A20 or SLC1A3 or SLC1A6
   Evidence: PMID 10823827

1363. HMR_3863
   3-sulfinoalanine [cytosol] + aspartate [mitochondria] <-> 3-sulfinoalanine [mitochondria] + aspartate [cytosol]
   Genes: SLC25A12 or SLC25A13

1364. HMR 3864
   3-sulfinoalanine [mitochondria] + glutamate [cytosol] + H+ [inner mitochondria] -> 3-sulfinoalanine [cytosol] + glutamate [mitochondria] + H+ [mitochondria]
   Genes: SLC25A12 or SLC25A13

1365. HMR_5447
   aspartate [extracellular] + H+ [extracellular] + K+ [cytosol] + 3 Na+ [extracellular] -> aspartate [cytosol] + H+ [cytosol] + K+ [extracellular] + 3 Na+ [cytosol]
   Genes: SLC1A1 or SLC1A2 or SLC1A3 or SLC1A7 or SLC1A6
   Evidence: PMID 14530974

1366. Aspartate Intake by System Asct-1 Transporter
   aspartate [extracellular] + Na+ [extracellular] + proline [cytosol] -> aspartate [cytosol] + Na+ [cytosol] + proline [extracellular]
   Genes: SLC1A4
   Evidence: PMID 14502423, 11824937

1367. HMR_6373
   H+ [extracellular] + proline [extracellular] -> H+ [cytosol] + proline [cytosol]
   Genes: SLC36A2 or SLC36A1 or SLC36A3 or SLC36A4
   Evidence: PMID 12748860

1368. HMR_5125
   proline [cytosol] + H+ [inner mitochondria] -> H+ [mitochondria] + proline [mitochondria]
   Evidence: PMID 11004451

1369. HMR_5126
   proline [mitochondria] + H+ [inner mitochondria] -> H+ [mitochondria] + proline [cytosol]

1370. Transport of L-Proline   via Proton Symport, Reversible, Lysosomal, EC 1.14.11.2
   H+ [lysosome] + proline [lysosome] <-> H+ [cytosol] + proline [cytosol]
   Genes: SLC36A1
   Evidence: PMID 11390972, 11959859

1371. Transport of L-Proline, Mitochondrial, EC 1.5.99.8
   proline [cytosol] -> proline [mitochondria]

1372. Glutamate Intake by System Asct-1 Transporter
   glutamate [extracellular] + Na+ [extracellular] + proline [cytosol] -> glutamate [cytosol] + Na+ [cytosol] + proline [extracellular]
   Genes: SLC1A4
   Evidence: PMID 14502423, 11824937

1373. HMR_5122
   glutamate [cytosol] + H+ [cytosol] -> glutamate [mitochondria] + H+ [mitochondria]
   Genes: SLC25A18 or SLC25A22
   Evidence: PMID 14598172, 8132483

1374. HMR_8888
   glutamate [cytosol] <-> glutamate [endoplasmic reticulum]

1375. Orotate-Glutamate Antiport, EC 3.1.1.31
   glutamate [cytosol] + orotate [extracellular] <-> glutamate [extracellular] + orotate [cytosol]
   Genes: SLC22A7

1376. Glutamate Transport by B0At3
   chloride [extracellular] + glutamate [extracellular] + Na+ [extracellular] -> chloride [cytosol] + glutamate [cytosol] + Na+ [cytosol]
   Genes: CLTRN and SLC6A18

1377. HMR_4875
   orotate [cytosol] <-> orotate [extracellular]
   Evidence: PMID 7419607

1378. Orotate Transporter
   H+ [extracellular] + orotate [extracellular] -> H+ [cytosol] + orotate [cytosol]
   Evidence: PMID 21749716

1379. HMR_8938
   2 Na+ [extracellular] + proline [extracellular] -> 2 Na+ [cytosol] + proline [cytosol]
   Genes: SLC6A7

1380. HMR 9617
   chloride [extracellular] + Na+ [extracellular] + proline [extracellular] -> chloride [cytosol] + Na+ [cytosol] + proline [cytosol]
   Genes: SLC6A7

1381. Transport of L-Proline by the Apical Imino Amino Acid Transporters
   chloride [extracellular] + 2 Na+ [extracellular] + proline [extracellular] -> chloride [cytosol] + 2 Na+ [cytosol] + proline [cytosol]
   Genes: CLTRN and SLC6A20
   Evidence: PMID 19657969, 15632147, 18195088, 18400692

1382. HMR_5794
   Na+ [extracellular] + threonine [extracellular] + valine [cytosol] -> Na+ [cytosol] + threonine [cytosol] + valine [extracellular]
   Genes: SLC7A6
   Evidence: PMID 14770309, 14770310

1383. HMR_5779
   Na+ [extracellular] + threonine [cytosol] + valine [extracellular] -> Na+ [cytosol] + threonine [extracellular] + valine [cytosol]
   Genes: SLC7A6
   Evidence: PMID 14770309, 14770310

1384. Transport of L-Threonine by Atb0 Transporter
   chloride [extracellular] + 2 Na+ [extracellular] + threonine [extracellular] -> chloride [cytosol] + 2 Na+ [cytosol] + threonine [cytosol]
   Genes: SLC6A14
   Evidence: PMID 18195088

1385. HMR_5952
   ornithine [extracellular] + threonine [cytosol] -> ornithine [cytosol] + threonine [extracellular]
   Genes: SLC3A1 and SLC7A9 and SLC7A6
   Evidence: PMID 14770309, 14770310

1386. HMR_5117
   threonine [cytosol] -> threonine [mitochondria]
   Evidence: PMID 911815, 12930836, 16288981

1387. HMR_5089
   valine [cytosol] <-> valine [extracellular]
   Genes: (SLC3A2 and SLC7A8) or SLC7A3 or SLC43A1 or SLC7A2 or SLC7A5 or SLC43A2 or SLC36A1 or SLC7A7 or SLC7A1
   Evidence: PMID 12930836, 16288981, 911815, 10049700, 10574970, 11389679, 11557028, 11564694, 12824232, 14574404

1388. HMR_5314
   Na+ [extracellular] + valine [extracellular] -> Na+ [cytosol] + valine [cytosol]
   Genes: SLC6A14 or SLC6A19 or SLC6A15
   Evidence: PMID 12930836, 17322374

1389. HMR_5529
   tryptophan [cytosol] + valine [extracellular] <-> tryptophan [extracellular] + valine [cytosol]
   Genes: SLC7A5 or ABCA1
   Evidence: PMID 14770309, 14770310

1390. HMR_5080
   tryptophan [cytosol] <-> tryptophan [extracellular]
   Genes: (SLC3A2 and SLC7A8) or SLC7A3 or SLC43A1 or SLC7A2 or SLC7A5 or SLC43A2 or SLC36A1 or SLC16A10 or SLC7A7 or SLC7A1
   Evidence: PMID 12930836, 16288981, 911815, 10049700, 10574970, 11389679, 11557028, 11564694, 12824232, 14574404

1391. HMR_5317
   Na+ [extracellular] + tryptophan [extracellular] -> Na+ [cytosol] + tryptophan [cytosol]
   Genes: SLC6A14 or SLC6A19

1392. HMR_5524
   tryptophan [cytosol] + tyrosine [extracellular] <-> tryptophan [extracellular] + tyrosine [cytosol]
   Genes: SLC7A5
   Evidence: PMID 14770309, 14770310

1393. HMR_5668
   Na+ [extracellular] + tryptophan [extracellular] + tyrosine [cytosol] -> Na+ [cytosol] + tryptophan [cytosol] + tyrosine [extracellular]
   Genes: SLC7A5 or SLC7A6
   Evidence: PMID 14770309, 14770310

1394. HMR_5697
   Na+ [extracellular] + tryptophan [cytosol] + tyrosine [extracellular] -> Na+ [cytosol] + tryptophan [extracellular] + tyrosine [cytosol]
   Genes: SLC7A6
   Evidence: PMID 14770309, 14770310

1395. HMR_5673
   Na+ [extracellular] + tryptophan [extracellular] + valine [cytosol] -> Na+ [cytosol] + tryptophan [cytosol] + valine [extracellular]
   Genes: SLC7A5 or SLC7A6
   Evidence: PMID 14770309, 14770310

1396. HMR_5772
   Na+ [extracellular] + tryptophan [cytosol] + valine [extracellular] -> Na+ [cytosol] + tryptophan [extracellular] + valine [cytosol]
   Genes: SLC7A6
   Evidence: PMID 14770309, 14770310

1397. Transport of L-Tryptophan by Atb0 Transporter
   chloride [extracellular] + 2 Na+ [extracellular] + tryptophan [extracellular] -> chloride [cytosol] + 2 Na+ [cytosol] + tryptophan [cytosol]
   Genes: SLC6A14
   Evidence: PMID 18195088

1398. Transport of 3-Hydroxy-L-Kynurenine
   tryptophan [cytosol] + 3-hydroxy-L-kynurenine [extracellular] <-> 3-hydroxy-L-kynurenine [cytosol] + tryptophan [extracellular]
   Genes: SLC7A5

1399. Tyrptophan Transport by B0At3
   chloride [extracellular] + Na+ [extracellular] + tryptophan [extracellular] -> chloride [cytosol] + Na+ [cytosol] + tryptophan [cytosol]
   Genes: CLTRN and SLC6A18

1400. HMR_5546
   tyrosine [cytosol] + valine [extracellular] <-> tyrosine [extracellular] + valine [cytosol]
   Genes: SLC7A5
   Evidence: PMID 14770309, 14770310

1401. HMR_5074
   tyrosine [cytosol] <-> tyrosine [extracellular]
   Genes: (SLC3A2 and SLC7A8) or SLC7A3 or SLC43A1 or SLC7A2 or SLC7A5 or SLC43A2 or SLC36A1 or SLC16A10 or SLC7A7 or SLC7A1
   Evidence: PMID 12930836, 16288981, 911815, 10049700, 10574970, 11389679, 11557028, 11564694, 12824232, 14574404

1402. HMR_5318
   Na+ [extracellular] + tyrosine [extracellular] -> Na+ [cytosol] + tyrosine [cytosol]
   Genes: SLC6A14 or SLC6A19

1403. HMR_5774
   Na+ [extracellular] + tyrosine [cytosol] + valine [extracellular] -> Na+ [cytosol] + tyrosine [extracellular] + valine [cytosol]
   Genes: SLC7A6
   Evidence: PMID 14770309, 14770310

1404. HMR_5703
   Na+ [extracellular] + tyrosine [extracellular] + valine [cytosol] -> Na+ [cytosol] + tyrosine [cytosol] + valine [extracellular]
   Genes: SLC7A6
   Evidence: PMID 14770309, 14770310

1405. HMR_5099
   tyrosine [cytosol] + H+ [inner mitochondria] -> H+ [mitochondria] + tyrosine [mitochondria]
   Evidence: PMID 12930836, 16288981, 911815, 10049700, 10574970, 11389679, 11557028, 11564694, 12824232, 14574404

1406. Vesicular Transport
   tyrosine [cytosol] -> tyrosine [mitochondria]
   Evidence: PMID 10049700, 10574970, 11389679, 11557028, 11564694, 12824232, 12930836, 14574404, 16288981, 911815

1407. HMR_9598
   chloride [extracellular] + 2 Na+ [extracellular] + valine [extracellular] -> chloride [cytosol] + 2 Na+ [cytosol] + valine [cytosol]
   Genes: SLC6A14 or SLC6A9

1408. HMR_5951
   ornithine [extracellular] + valine [cytosol] -> ornithine [cytosol] + valine [extracellular]
   Genes: SLC3A1 and SLC7A9 and SLC7A6
   Evidence: PMID 14770309, 14770310

1409. Valine Transport by B0At3
   chloride [extracellular] + Na+ [extracellular] + valine [extracellular] -> chloride [cytosol] + Na+ [cytosol] + valine [cytosol]
   Genes: CLTRN and SLC6A18

1410. HMR_5118
   valine [cytosol] + H+ [inner mitochondria] -> H+ [mitochondria] + valine [mitochondria]

1411. Valine Reversible Mitochondrial Transport
   valine [cytosol] <-> valine [mitochondria]
   Evidence: PMID 11004451

1412. Transport of L-Tyrosine by Atb0 Transporter
   chloride [extracellular] + 2 Na+ [extracellular] + tyrosine [extracellular] -> chloride [cytosol] + 2 Na+ [cytosol] + tyrosine [cytosol]
   Genes: SLC6A14
   Evidence: PMID 18195088

1413. Tyrosine Transport by B0At3
   chloride [extracellular] + Na+ [extracellular] + tyrosine [extracellular] -> chloride [cytosol] + Na+ [cytosol] + tyrosine [cytosol]
   Genes: CLTRN and SLC6A18

1414. HMR_9597
   chloride [extracellular] + methionine [extracellular] + 2 Na+ [extracellular] -> chloride [cytosol] + methionine [cytosol] + 2 Na+ [cytosol]
   Genes: SLC6A14 or SLC6A9

1415. Methionine Transport by B0At3
   chloride [extracellular] + methionine [extracellular] + Na+ [extracellular] -> chloride [cytosol] + methionine [cytosol] + Na+ [cytosol]
   Genes: CLTRN and SLC6A18

1416. Transport of L-Phenylalanine by Atb0 Transporter
   chloride [extracellular] + 2 Na+ [extracellular] + phenylalanine [extracellular] -> chloride [cytosol] + 2 Na+ [cytosol] + phenylalanine [cytosol]
   Genes: SLC6A14
   Evidence: PMID 18195088

1417. HMR_5115
   phenylalanine [cytosol] + H+ [inner mitochondria] -> H+ [mitochondria] + phenylalanine [mitochondria]

1418. HMR_5116
   phenylalanine [mitochondria] + H+ [inner mitochondria] -> H+ [mitochondria] + phenylalanine [cytosol]

1419. Transport of Methyl-Histidine by System L Transport (Lat2), EC 3.1.1.4
   phenylalanine [cytosol] + 3-Methylhistidine [extracellular] <-> phenylalanine [extracellular] + 3-Methylhistidine [cytosol]
   Evidence: PMID 2506342

1420. Transport of Methyl-Histidine by System N Transport, EC 3.1.1.4
   Na+ [cytosol] + 3-Methylhistidine [cytosol] <-> Na+ [extracellular] + 3-Methylhistidine [extracellular]
   Evidence: PMID 2506342

1421. Transport of Methyl-Histidine by System L Transport (Lat1), EC 3.1.1.4
   leucine [cytosol] + 3-Methylhistidine [extracellular] <-> leucine [extracellular] + 3-Methylhistidine [cytosol]
   Evidence: PMID 2506342

1422. Leucine Transport by B0At3
   chloride [extracellular] + leucine [extracellular] + Na+ [extracellular] -> chloride [cytosol] + leucine [cytosol] + Na+ [cytosol]
   Genes: CLTRN and SLC6A18

1423. Hydrolysis of Leucylleucine, EC 3.4.13
   H2O + Leucylleucine <-> 2 leucine  (cytosol)
   Genes: LAP3
   Evidence: PMID 1908238, 1931152

1424. Transport of 3-O-Methyldopa
   leucine [cytosol] + 3-O-methyldopa [extracellular] <-> 3-O-methyldopa [cytosol] + leucine [extracellular]
   Evidence: PMID 2095572

1425. Transport of 3-Methoxy-Tyrosine into Mitochondrial
   3-O-methyldopa [cytosol] -> 3-O-methyldopa [mitochondria]

1426. Transport of Phenylalanine by Y+Lat1 Or Y+Lat2 with Symport of H
   arginine [cytosol] + H+ [extracellular] + phenylalanine [extracellular] -> arginine [extracellular] + H+ [cytosol] + phenylalanine [cytosol]
   Genes: (SLC3A2 and SLC7A6) or (SLC3A2 and SLC7A7)
   Evidence: PMID 11546643, 18195088

1427. Phenylalanine Transport by B0At3
   chloride [extracellular] + Na+ [extracellular] + phenylalanine [extracellular] -> chloride [cytosol] + Na+ [cytosol] + phenylalanine [cytosol]
   Genes: CLTRN and SLC6A18

1428. HMR_6321
   H+ [cytosol] + lysine [mitochondria] -> H+ [mitochondria] + lysine [cytosol]
   Genes: SLC25A15
   Evidence: PMID 14598172, 8132483

1429. HMR_8917
   lysine [extracellular] + Na+ [extracellular] -> lysine [cytosol] + Na+ [cytosol]
   Genes: SLC6A14 or SLC22A5

1430. HMR_9596
   chloride [extracellular] + lysine [extracellular] + 2 Na+ [extracellular] -> chloride [cytosol] + lysine [cytosol] + 2 Na+ [cytosol]
   Genes: SLC6A14 or SLC6A9

1431. HMR_6384
   H+ [cytosol] + histidine [extracellular] + Na+ [extracellular] -> H+ [extracellular] + histidine [cytosol] + Na+ [cytosol]
   Genes: SLC6A14 or SLC38A2 or SLC38A5
   Evidence: PMID 12845534

1432. HMR 9593
   chloride [extracellular] + histidine [extracellular] + 2 Na+ [extracellular] -> chloride [cytosol] + histidine [cytosol] + 2 Na+ [cytosol]
   Genes: SLC6A14 or SLC6A9

1433. HMR_6379
   homoserine [extracellular] + Na+ [extracellular] -> homoserine [cytosol] + Na+ [cytosol]
   Genes: SLC7A3 or SLC7A2 or SLC7A1
   Evidence: PMID 12845534, 10823827, 11452978, 15632147

1434. Transport of L-Homoserine, Mitochondrial
   homoserine [mitochondria] <-> homoserine [cytosol]

1435. HMR_6383
   H+ [cytosol] + homoserine [extracellular] + Na+ [extracellular] -> H+ [extracellular] + homoserine [cytosol] + Na+ [cytosol]
   Genes: SLC7A3 or SLC7A2 or SLC7A1
   Evidence: PMID 12845534

1436. HMR_4982
   sarcosine [cytosol] <-> sarcosine [extracellular]
   Evidence: PMID 11004451, 4684694, 5096515, 7388024

1437. HMR_8731
   sarcosine [cytosol] <-> sarcosine [mitochondria]

1438. HMR_3850
   sarcosine [cytosol] <-> sarcosine [peroxisome]

1439. HMR_9616
   chloride [extracellular] + glycine [extracellular] + Na+ [extracellular] -> chloride [cytosol] + glycine [cytosol] + Na+ [cytosol]
   Genes: SLC6A5 or SLC6A9

1440. Transport of L-Glutamine by Atb0 Transporter
   chloride [extracellular] + glutamine [extracellular] + 2 Na+ [extracellular] -> chloride [cytosol] + glutamine [cytosol] + 2 Na+ [cytosol]
   Genes: SLC6A14
   Evidence: PMID 18195088

1441. Glutamine Transport by B0At3
   chloride [extracellular] + glutamine [extracellular] + Na+ [extracellular] -> chloride [cytosol] + glutamine [cytosol] + Na+ [cytosol]
   Genes: CLTRN and SLC6A18

1442. Diffusion of Putriscine into the Endothelial Cells
   putrescine [extracellular] <-> putrescine [cytosol]
   Evidence: PMID 9505881, 11564949

1443. HMR_4959
   putrescine [cytosol] <-> putrescine [mitochondria]
   Evidence: PMID 1526979

1444. Transport of Hydroxy-Proline
   alanine [extracellular] + Na+ [extracellular] + trans-4-hydroxy-L-proline [cytosol] -> alanine [cytosol] + Na+ [cytosol] + trans-4-hydroxy-L-proline [extracellular]
   Genes: SLC1A4
   Evidence: PMID 14502423, 17475673

1445. Transport of L-Oh-Proline by the Apical Imino Amino Acid Transporters in Kidney And Intestine
   chloride [extracellular] + 2 Na+ [extracellular] + trans-4-hydroxy-L-proline [extracellular] -> chloride [cytosol] + 2 Na+ [cytosol] + trans-4-hydroxy-L-proline [cytosol]
   Genes: CLTRN and SLC6A20
   Evidence: PMID 19657969, 15632147, 18195088, 18400692, 19184091

1446. Transport of Trans-4-Hydroxy-L-Proline
   trans-4-hydroxy-L-proline [extracellular] <-> trans-4-hydroxy-L-proline [mitochondria]

1447. Alanine Transport by B0At3
   alanine [extracellular] + chloride [extracellular] + Na+ [extracellular] -> alanine [cytosol] + chloride [cytosol] + Na+ [cytosol]
   Genes: CLTRN and SLC6A18

1448. HMR_9601
   beta-alanine [extracellular] + chloride [extracellular] + 2 Na+ [extracellular] -> beta-alanine [cytosol] + chloride [cytosol] + 2 Na+ [cytosol]
   Genes: SLC6A14 or SLC6A6 or SLC6A9

1449. HMR_7736
   ATP [cytosol] + 3 beta-alanine [cytosol] + H2O [cytosol] -> ADP [cytosol] + 3 beta-alanine [extracellular] + H+ [cytosol] + Pi [cytosol]
   Genes: SLC32A1

1450. HMR_4952
   beta-alanine [extracellular] -> beta-alanine [cytosol]
   Evidence: PMID 10721894, 11787643, 12269802, 12504794, 16955229, 17401668, 18599538, 3132542, 487087, 551321, 6418146, 7731061, 8010975, 8382624, 8654117, 8899554, 911815, 917262

1451. HMR_4953
   beta-alanine [cytosol] <-> beta-alanine [mitochondria]
   Evidence: PMID 10721894, 11787643, 12269802, 12504794, 16955229, 17401668, 18599538, 3132542, 487087, 551321, 6418146, 7731061, 8010975, 8382624, 8654117, 8899554, 911815, 917262

1452. B-Alanine Secretion via Secretory Vesicle (ATP Driven), EC 2.3.1.65
   ATP [cytosol] + beta-alanine [cytosol] + H2O [cytosol] -> ADP [cytosol] + beta-alanine [extracellular] + H+ [cytosol] + Pi [cytosol]
   Genes: SLC32A1
   Evidence: PMID 12750892, 15383652

1453. HMR 9602
   beta-alanine [extracellular] + 2 chloride [extracellular] + 3 Na+ [extracellular] -> beta-alanine [cytosol] + 2 chloride [cytosol] + 3 Na+ [cytosol]
   Genes: SLC6A12

1454. Transport of Beta Alanine by Pat1 in Renal And Intestinal Cells
   beta-alanine [extracellular] + H+ [extracellular] -> beta-alanine [cytosol] + H+ [cytosol]
   Genes: SLC36A1
   Evidence: PMID 17123464, 18400692, 15345686, 18195088

1455. HMR 9603
   betaine [extracellular] + 2 chloride [extracellular] + 3 Na+ [extracellular] -> betaine [cytosol] + 2 chloride [cytosol] + 3 Na+ [cytosol]
   Genes: SLC6A12

1456. HMR 9613
   4-aminobutyrate [extracellular] + chloride [extracellular] + 2 Na+ [extracellular] -> 4-aminobutyrate [cytosol] + chloride [cytosol] + 2 Na+ [cytosol]
   Genes: SLC6A13 or SLC6A11 or SLC6A1

1457. HMR 9620
   chloride [extracellular] + choline [extracellular] + Na+ [extracellular] -> chloride [cytosol] + choline [cytosol] + Na+ [cytosol]
   Genes: SLC5A7

1458. HMR_4954
   choline [cytosol] <-> choline [extracellular]
   Genes: SLC22A2 or SLC22A1 or SLC44A1 or SLC44A5 or SLC44A3 or SLC44A4 or SLC44A2 or SLC22A5
   Evidence: PMID 16636297, 18632827, 8707261

1459. HMR_7734
   choline [extracellular] + Na+ [extracellular] -> choline [cytosol] + Na+ [cytosol]
   Genes: SLC5A7

1460. HMR_8657
   choline [cytosol] <-> choline [mitochondria]

1461. HMR_8361
   choline [cytosol] <-> choline [nucleus]

1462. HMR_8524
   choline [cytosol] <-> choline [Golgi apparatus]

1463. HMR_8526
   choline [cytosol] <-> choline [endoplasmic reticulum]

1464. Chloride Transport via Hydroxide Antiport (2:1), EC 2.7.3.2
   2 chloride [extracellular] + H2O [cytosol] -> 2 chloride [cytosol] + H2O [extracellular]
   Genes: SLC26A6
   Evidence: PMID 12759755

1465. Neurotransmitter:Sodium Symporter (Nss) Tcdb:2.A.22.3.3, EC 2.3.1.86
   chloride [extracellular] + Na+ [extracellular] + taurine [extracellular] -> chloride [cytosol] + Na+ [cytosol] + taurine [cytosol]
   Genes: SLC6A6
   Evidence: PMID 12719981

1466. HMR_4986
   taurine [cytosol] <-> taurine [peroxisome]
   Genes: SLC6A6

1467. HMR_5452
   Na+ [cytosol] + taurine [cytosol] <-> Na+ [peroxisome] + taurine [peroxisome]
   Genes: SLC6A6

1468. Secretion of Taurine
   taurine [cytosol] -> taurine [extracellular]
   Evidence: PMID 14992263

1469. HMR_5451
   2 Na+ [extracellular] + taurine [extracellular] -> 2 Na+ [cytosol] + taurine [cytosol]
   Genes: SLC6A6